Pathway: Efferocytosis - Apostichopus japonicus (Japanese sea cucumber)
KEGG pathway ajj04148
Organism: Apostichopus japonicus (Japanese sea cucumber) (Eukaryotes > Animals > other Deuterostomes > Echinoderms)
Derived from the reference map by orthology, which does not show that the pathway is active here.
Only part of this genome's gene assignments is listed here.
Class: Cellular Processes > Transport and catabolism

## Interactions and regulation (reference wiring, genes placed by orthology)
* 139963432 [CASP3] activates 139973333 [XKR4_6_7].
* 139963432 [CASP3] inhibits 139980077 [DRS2]/139975326 [ATP11].
* 139973333 [XKR4_6_7] binds 139978674 [BSG].
* 139973333 [XKR4_6_7] changes state to Phosphatidylserine.
* 139980077 [DRS2]/139975326 [ATP11] binds 139980802 [TMEM30].
* 139980077 [DRS2]/139975326 [ATP11] changes state to Phosphatidylserine.
* 139968718 [ANO4]/139968739 [ANO5]/139975717 [ANO7] changes state to Phosphatidylserine.
* 139977258 [CALR] binds 139965086 [LRP1].
* 139965086 [LRP1] binds 139966351 [GULP1].
* 139966351 [GULP1] activates 139959559 [RAC1] group (139959559 [RAC1], 139960688 [RAC1], 139963606 [RAC1], 139964251 [RAC1], 139964252 [RAC1], 139964254 [RAC1], 139964255 [RAC1], 139964256 [RAC1], 139974837 [RAC1]).
* 139959559 [RAC1] group activates 139965732 [ABCA1].
* 139971825 [CD36]/139979934 [CD36] indirectly activates 139978253 [MAP2K1].
* 139978253 [MAP2K1] phosphorylates 139980870 [ERK].
* 139980870 [ERK] indirectly induces expression of 139981076 [ATP2A].
* 139981076 [ATP2A] indirectly inhibits 139969031 [CAMK2].
* 139969031 [CAMK2] phosphorylates 139961954 [P38].
* 139961954 [P38] phosphorylates 139960937 [MAPKAPK2].
* 139960937 [MAPKAPK2] changes state to 139970858 [ALOX5] group (139970858 [ALOX5], 139974731 [ALOX5], 139974842 [ALOX5], 139974952 [ALOX5]) (phosphorylation).
* 139958409 [ITGAV] binds 139958596 [ITGB3].
* 139958596 [ITGB3] binds 139974328 [PTK2].
* 139974328 [PTK2] phosphorylates 139965444 [BCAR1].
* 139965444 [BCAR1] binds 139982114 [CRK].
* 139982114 [CRK] activates 139967631 [DOCK1] by binding.
* 139967631 [DOCK1] activates 139959559 [RAC1] group.
* 139966192 [MEGF10_11] binds 139966351 [GULP1].
* 139977182 [JAK2] phosphorylates 139980870 [ERK].
* 139964718 [RAB5B] binds 139982423 [VPS3] group (139982423 [VPS3], 139964601 [VPS8], 139954772 [VPS11], 139966208 [VPS16], 139980591 [VPS18], 139980606 [VPS33A]).
* S-Adenosyl-L-methionine activates 139959422 [DNMT3].
* 139959422 [DNMT3] indirectly inhibits 139967806 [DUSP2S]/139967823 [DUSP2S].
* 139967806 [DUSP2S]/139967823 [DUSP2S] inhibits 139980870 [ERK].
* NAD+ activates 139968633 [SIRT1].
* 139975984 [PQLC2] changes state to L-Arginine.
* 139954772 [VPS11] group (139954772 [VPS11], 139966208 [VPS16], 139980591 [VPS18], 139980606 [VPS33A], 139971133 [VPS39], 139959059 [VPS41]) binds 139961047 [RAB7A].
* 139969230 [LIPA] activates 139966114 [NR1H3].
* 139966114 [NR1H3] induces expression of 139965732 [ABCA1].

## Genes
* 139961565: cytochrome b-c1 complex subunit Rieske, mitochondrial-like [K00411; EC 7.1.1.8]
* 139970858: polyunsaturated fatty acid 5-lipoxygenase-like [K00461; EC 1.13.11.34]
* 139974731: arachidonate 12-lipoxygenase, 12R-type-like [K00461; EC 1.13.11.34]
* 139974842: polyunsaturated fatty acid 5-lipoxygenase-like [K00461; EC 1.13.11.34]
* 139974952: polyunsaturated fatty acid 5-lipoxygenase-like [K00461; EC 1.13.11.34]
* 139969230: lipase member K-like [K01052; EC 3.1.1.13]
* 139965001: ornithine decarboxylase-like isoform X1 [K01581; EC 4.1.1.17]
* 139969126: ornithine decarboxylase-like isoform X1 [K01581; EC 4.1.1.17]
* 139969130: ornithine decarboxylase-like [K01581; EC 4.1.1.17]
* 139969218: ornithine decarboxylase-like [K01581; EC 4.1.1.17]
* 139974445: ornithine decarboxylase-like [K01581; EC 4.1.1.17]
* 139963432: uncharacterized protein [K02187; EC 3.4.22.56]
* 139978253: dual specificity mitogen-activated protein kinase kinase 1-like [K04368; EC 2.7.12.2]
* 139980870: mitogen-activated protein kinase 1-like [K04371; EC 2.7.11.24]
* 139959559: ras-related protein Rac1 [K04392]
* 139960688: ras-related C3 botulinum toxin substrate 2-like [K04392]
* 139963606: ras-related C3 botulinum toxin substrate 1-like [K04392]
* 139964251: ras-related C3 botulinum toxin substrate 1-like isoform X1 [K04392]
* 139964252: ras-related C3 botulinum toxin substrate 1-like [K04392]
* 139964254: ras-related C3 botulinum toxin substrate 1-like [K04392]
* 139964255: ras-related C3 botulinum toxin substrate 1-like [K04392]
* 139964256: ras-related C3 botulinum toxin substrate 1-like [K04392]
* 139974837: ras-related C3 botulinum toxin substrate 2-like isoform X1 [K04392]
* 139982114: C-crk adapter molecule crk [K04438]
* 139961954: mitogen-activated protein kinase 14B-like [K04441; EC 2.7.11.24]
* 139960937: MAP kinase-activated protein kinase 2-like [K04443; EC 2.7.11.1]
* 139977182: tyrosine-protein kinase JAK2-like [K04447; EC 2.7.10.2]
* 139967806: dual specificity protein phosphatase 2-like [K04459; EC 3.1.3.16, 3.1.3.48]
* 139967823: uncharacterized protein isoform X1 [K04459; EC 3.1.3.16, 3.1.3.48]
* 139969031: calcium/calmodulin-dependent protein kinase type II delta chain-like isoform X1 [K04515; EC 2.7.11.17]
* 139965086: low-density lipoprotein receptor-related protein 1 (alpha-2-macroglobulin receptor) [K04550]
* 139960183: sphingosine kinase 1-like isoform X1 [K04718; EC 2.7.1.91]
* 139965732: phospholipid-transporting ATPase ABCA3-like [K05641]
* 139974328: focal adhesion kinase 1-like isoform X1 [K05725; EC 2.7.10.2]
* 139965444: breast cancer anti-estrogen resistance 1 [K05726]
* 139981076: sarcoplasmic/endoplasmic reticulum calcium ATPase 1-like isoform X1 [K05853; EC 7.2.2.10]
* 139958484: cyclic AMP-responsive element-binding protein 1 [K05870]
* 139954775: ADAM 17-like protease isoform X1 [K06059; EC 3.4.24.86]
* 139959387: lysosomal phospholipase A and acyltransferase-like [K06129; EC 3.1.1.5]
* 139971825: platelet glycoprotein 4-like [K06259]
* 139979934: platelet glycoprotein 4-like [K06259]
* 139958409: integrin alpha-8-like [K06487]
* 139958596: integrin beta-1-like isoform X1 [K06493]
* 139978674: basigin-like isoform X1 [K06535]
* 139966998: disintegrin and metalloproteinase domain-containing protein 10-like [K06704; EC 3.4.24.81]
* 139967038: disintegrin and metalloproteinase domain-containing protein 10-like [K06704; EC 3.4.24.81]
* 139976050: tyrosine-protein phosphatase non-receptor type 11-like isoform X1 [K07293; EC 3.1.3.48]
* 139975956: glucose transporter type 1-like [K07299]
* 139963564: ras-related protein Rab-14 [K07881]
* 139964718: ras-related protein Rab-5B-like [K07888]
* 139961047: ras-related protein Rab-7a [K07897; EC 3.6.5.2]
* 139977258: calreticulin [K08057]
* 139963700: retinoid X receptor alpha [K08524]
* 139966114: liver X receptor alpha [K08536]
* 139976956: carnitine O-palmitoyltransferase 1, liver isoform-like isoform X1 [K08765; EC 2.3.1.21]
* 139978272: aryl hydrocarbon receptor nuclear translocator [K09097]
* 139968633: NAD-dependent protein deacetylase sirtuin-1-like isoform X1 [K11411; EC 2.3.1.286]
* 139967631: dedicator of cytokinesis protein 1 [K13708]
* 139980077: probable phospholipid-transporting ATPase IA isoform X1 [K14802; EC 7.6.2.1]
* 139959418: 85/88 kDa calcium-independent phospholipase A2-like [K16343; EC 3.1.1.4]
* 139960194: 85/88 kDa calcium-independent phospholipase A2-like [K16343; EC 3.1.1.4]
* 139960646: 85/88 kDa calcium-independent phospholipase A2-like [K16343; EC 3.1.1.4]
* 139981129: 85/88 kDa calcium-independent phospholipase A2-like [K16343; EC 3.1.1.4]
* 139959422: DNA (cytosine-5)-methyltransferase 3A-like [K17398; EC 2.1.1.37]
* 139968739: anoctamin-5 [K19480]
* 139968718: anoctamin-4 [K19499]
* 139975717: anoctamin-7 [K19501]
* 139982423: vacuolar protein sorting-associated protein 3 [K20177]
* 139964601: vacuolar protein sorting-associated protein 8 [K20178]
* 139954772: vacuolar protein sorting-associated protein 11 [K20179]
* 139966208: vacuolar protein sorting-associated protein 16 [K20180]
* 139980591: vacuolar protein sorting-associated protein 18 [K20181]
* 139980606: vacuolar protein sorting-associated protein 33A [K20182]
* 139971133: Vam6/Vps39-like protein vacuolar protein sorting-associated protein 39 [K20183]
* 139959059: vacuolar protein sorting-associated protein 41 [K20184]
* 139966351: PTB domain-containing engulfment adapter protein 1 [K23285]
* 139975984: solute carrier family 66 (lysosomal lysine-arginine transporter), member 1 [K23678]
* 139966192: uncharacterized protein isoform X1 [K24068]
* 139973333: XK-related protein 4/6/7 [K26811]
* 139975326: phospholipid-transporting ATPase IF-like isoform X1 [K26934; EC 7.6.2.1]
* 139980802: cell cycle control protein 50 [K26935]
